Tetrahydrofolate biosynthesis in Zobellia galactanivorans

Class: Cofactor biosynthesis. Proteins placed by automatic annotation (unreviewed entries).

Sub-pathway: 2-amino-4-hydroxy-6-hydroxymethyl-7,8-dihydropteridine diphosphate from 7,8-dihydroneopterin triphosphate
Step 3 of 4: dihydroneopterin aldolase (EC 4.1.2.25). Genes: folB (zobellia_1703, G0LB27)
  7,8-dihydroneopterin = 6-hydroxymethyl-7,8-dihydropterin + glycolaldehyde [RHEA:10540]

Sub-pathway: 7,8-dihydrofolate from 2-amino-4-hydroxy-6-hydroxymethyl-7,8-dihydropteridine diphosphate and 4-aminobenzoate
Step 1 of 2: dihydropteroate synthase (EC 2.5.1.15). Genes: folP (zobellia_2777, G0L6H2)
  (7,8-dihydropterin-6-yl)methyl diphosphate + 4-aminobenzoate = 7,8-dihydropteroate + diphosphate [RHEA:19949]

Sub-pathway: 5,6,7,8-tetrahydrofolate from 7,8-dihydrofolate
Step 1 of 1: dihydrofolate reductase (EC 1.5.1.3). Genes: dfrA (zobellia_877, F6I9U6)
  (6S)-5,6,7,8-tetrahydrofolate + NADP(+) = 7,8-dihydrofolate + NADPH + H(+) [RHEA:15009]

Not placed at a step:
Other members. Genes: dgkA2 (zobellia_2440, G0L5X8)
